Organism: Halopolyspora algeriensis. Proteins placed by automatic annotation (unreviewed entries).

Sub-pathway: AMP from ADP
Step 1 of 1: adenylate kinase (EC 2.7.4.3). Genes: adk (DFQ14_10190, A0A368W0K4)
  AMP + ATP = 2 ADP [RHEA:12973]

Sub-pathway: AMP from adenine
Step 1 of 1: adenine phosphoribosyltransferase (EC 2.4.2.7). Genes: apt (DFQ14_10545, A0A368VQL3)
  AMP + diphosphate = 5-phospho-alpha-D-ribose 1-diphosphate + adenine [RHEA:16609]

Pathway: AMP biosynthesis via salvage pathway (purine metabolism) in Halopolyspora algeriensis.
